A KEGG organism pathway
Organism: Psychrobacter raelei (Prokaryotes > Bacteria > other Gammaproteobacteria > Psychrobacter)
Projected from a reference pathway through KEGG orthologs, so not all of it need apply to this organism.
Only part of this genome's gene assignments is listed here.

## Reactions
  L-Methionine => S-Adenosyl-L-methionine. Orthophosphate + Diphosphate + S-Adenosyl-L-methionine <=> ATP + L-Methionine + H2O (R00177, EC 2.5.1.6). Catalysed by S-adenosylmethionine synthetase: metK (MN210_06005).
  3-Dehydroshikimate => 3,5-Dehydroshikimate. 3-Dehydroshikimate + NADP+ <=> 3,5-Dehydroshikimate + NADPH + H+ (R12885, EC 1.1.1.25). Catalysed by shikimate dehydrogenase: aroE (MN210_00785).

Name of this pathway: Biosynthesis of various plant secondary metabolites - Psychrobacter raelei
KEGG pathway prae00999
Class: Metabolism > Biosynthesis of other secondary metabolites
